A KEGG organism pathway
Organism: Perca fluviatilis (European perch) (Eukaryotes > Animals > Fishes > other Teleostei)
Derived from the reference map by orthology, which does not show that the pathway is active here.
Only part of this genome's gene assignments is listed here.

Interactions and regulation (reference wiring, genes placed by orthology):
- tgfb2 group (tgfb2, tgfb5, tgfb3, 120546829 [TGFB3]) activates tgfbr1b.
- tgfbr1b activates smad3a/smad3b.
- ADP activates stk11.
- stk11 activates prkaa1 group (prkaa1, prkaa2, prkab1a, prkab1b, prkab2, prkag3a, prkag1, prkag3b, 120568062 [PRKAG]) and foxo1a group (foxo1a, foxo3b, foxo3a, foxo4, 120543864 [FOXO1]) by phosphorylation.
- prkaa1 group activates foxo1a group by phosphorylation.
- AMP activates stk11.
- smad4a/smad10a/120560549 [SMAD4] activates smad3a/smad3b.
- mapk10 group (mapk10, mapk8a, mapk8b, mapk9) activates foxo1a group by phosphorylation.
- 120557646 [STK4] activates foxo1a group by phosphorylation.
- nlk1 inhibits foxo1a group by phosphorylation.
- igf1 activates igf1rb/igf1ra.
- igf1rb/igf1ra activates si:ch211-284e13.4/si:ch73-335l21.1.
- si:ch211-284e13.4/si:ch73-335l21.1 activates pik3r1 group (pik3r1, pik3r3b, pik3r2, 120560844 [PIK3R1_2_3], 120567646 [PIK3R1_2_3]).
- pik3r1 group activates Phosphatidylinositol-3,4,5-trisphosphate.
- Phosphatidylinositol-3,4,5-trisphosphate activates pdpk1b.
- pdpk1b activates ikbkb, akt2 group (akt2, akt3a, akt1, akt3b, 120543900 [AKT]) and sgk2b group (sgk2b, sgk2a, sgk3, si:ch211-195b13.1) by phosphorylation.
- sgk2b group inhibits foxo1a group by phosphorylation.
- akt2 group activates ikbkb by phosphorylation.
- akt2 group inhibits foxo1a group by phosphorylation.
- ikbkb inhibits foxo1a group by phosphorylation.
- ikbkb inhibits ptena/ptenb.
- ptena/ptenb inhibits Phosphatidylinositol-3,4,5-trisphosphate by dephosphorylation.
- homer1 group (homer1, homer2, homer1b, homer3b, 120568807 [HOMER]) indirectly activates pik3r1 group.
- setd7 inhibits foxo1a group by methylation.
- agap2/120557243 [AGAP2] indirectly activates pik3r1 group.
- stat3 activates foxo1a group.
- mapk11 group (mapk11, mapk14b, mapk14a, mapk13, mapk12a, 120553798 [P38]) activates foxo1a group by phosphorylation.
- cdk2 inhibits foxo1a group by phosphorylation.
- prmt1 activates foxo1a group by methylation.
- usp7 inhibits foxo1a group.
- foxo1a group induces expression of ccnb1/120555681 [CCNB2], ccnd1 group (ccnd1, ccnd2a, 120564651 [CCND1], 120553659 [CCND2]), cdkn2d, cdkn1bb, plk1/plk2b/plk3, gadd45gb.1 group (gadd45gb.1, gadd45ab, gadd45aa, 120544875 [GADD45], 120548846 [GADD45], 120565438 [GADD45]), tnfsf10/120549131 [TNFSF10], bnip4/zgc:73226, gabarapl2 group (gabarapl2, 120556386 [GABARAP], zgc:92606, 120573219 [GABARAP]), cat, sod2, pck2, g6pc3 group (g6pc3, g6pc1a.2, g6pc1a.1, 120570364 [G6PC]), 120568288 [KLF2], s1pr1, rag1, fbxo25/fbxo32 and si:ch73-6k14.2.
- egfra activates grb2b.
- grb2b activates sos2/120567073 [SOS].
- sos2/120567073 [SOS] activates kras/zgc:55558.
- kras/zgc:55558 activates braf/raf1a/araf.
- braf/raf1a/araf activates map2k1/map2k2a/map2k2b by phosphorylation.
- map2k1/map2k2a/map2k2b activates mapk1/mapk3 by phosphorylation.
- mapk1/mapk3 inhibits foxo1a group by phosphorylation.

Genes:
- g6pc3 (120551256): glucose-6-phosphatase [K01084; EC 3.1.3.9]
- g6pc1a.2 (120551503): glucose-6-phosphatase [K01084; EC 3.1.3.9]
- g6pc1a.1 (120551504): glucose-6-phosphatase [K01084; EC 3.1.3.9]
- 120570364: glucose-6-phosphatase [K01084; EC 3.1.3.9]
- ptena (120547673): phosphatidylinositol-3,4,5-trisphosphate 3-phosphatase and dual-specificity protein phosphatase PTEN [K01110; EC 3.1.3.16, 3.1.3.48, 3.1.3.67]
- ptenb (120551398): phosphatidylinositol-3,4,5-trisphosphate 3-phosphatase and dual-specificity protein phosphatase PTEN [K01110; EC 3.1.3.16, 3.1.3.48, 3.1.3.67]
- pck2 (120552011): phosphoenolpyruvate carboxykinase (GTP) [K01596; EC 4.1.1.32]
- cdk2 (120558058): cyclin-dependent kinase 2 [K02206; EC 2.7.11.22]
- pik3r1 (120545254): phosphoinositide-3-kinase regulatory subunit alpha/beta/delta [K02649]
- 120560844: phosphoinositide-3-kinase regulatory subunit alpha/beta/delta [K02649]
- pik3r3b (120565166): phosphoinositide-3-kinase regulatory subunit alpha/beta/delta [K02649]
- 120567646: phosphoinositide-3-kinase regulatory subunit alpha/beta/delta [K02649]
- pik3r2 (120568184): phosphoinositide-3-kinase regulatory subunit alpha/beta/delta [K02649]
- sos2 (120548748): son of sevenless [K03099]
- 120567073: son of sevenless [K03099]
- cat (120563482): catalase [K03781; EC 1.11.1.6]
- s1pr1 (120565429): sphingosine 1-phosphate receptor 1 [K04288]
- egfra (120568594): epidermal growth factor receptor [K04361; EC 2.7.10.1]
- grb2b (120574217): growth factor receptor-bound protein 2 [K04364]
- braf (120553642): B-Raf proto-oncogene serine/threonine-protein kinase [K04365; EC 2.7.11.1]
- raf1a (120559631): RAF proto-oncogene serine/threonine-protein kinase [K04366; EC 2.7.11.1]
- map2k1 (120563377): mitogen-activated protein kinase kinase 1 [K04368; EC 2.7.12.2]
- map2k2a (120565828): mitogen-activated protein kinase kinase 2 [K04369; EC 2.7.12.2]
- map2k2b (120568746): mitogen-activated protein kinase kinase 2 [K04369; EC 2.7.12.2]
- mapk1 (120560716): mitogen-activated protein kinase 1/3 [K04371; EC 2.7.11.24]
- mapk3 (120574769): mitogen-activated protein kinase 1/3 [K04371; EC 2.7.11.24]
- gadd45gb.1 (120544874): growth arrest and DNA-damage-inducible protein [K04402]
- 120544875: growth arrest and DNA-damage-inducible protein [K04402]
- 120548846: growth arrest and DNA-damage-inducible protein [K04402]
- gadd45ab (120564906): growth arrest and DNA-damage-inducible protein [K04402]
- 120565438: growth arrest and DNA-damage-inducible protein [K04402]
- gadd45aa (120569015): growth arrest and DNA-damage-inducible protein [K04402]
- 120557646: serine/threonine kinase 4 [K04411]
- mapk10 (120545053): mitogen-activated protein kinase 8/9/10 (c-Jun N-terminal kinase) [K04440; EC 2.7.11.24]
- mapk8a (120548532): mitogen-activated protein kinase 8/9/10 (c-Jun N-terminal kinase) [K04440; EC 2.7.11.24]
- mapk8b (120550795): mitogen-activated protein kinase 8/9/10 (c-Jun N-terminal kinase) [K04440; EC 2.7.11.24]
- mapk9 (120566669): mitogen-activated protein kinase 8/9/10 (c-Jun N-terminal kinase) [K04440; EC 2.7.11.24]
- mapk11 (120553564): p38 MAP kinase [K04441; EC 2.7.11.24]
- 120553798: p38 MAP kinase [K04441; EC 2.7.11.24]
- mapk14b (120556985): p38 MAP kinase [K04441; EC 2.7.11.24]
- mapk14a (120559267): p38 MAP kinase [K04441; EC 2.7.11.24]
- mapk13 (120559732): p38 MAP kinase [K04441; EC 2.7.11.24]
- mapk12a (120563566): p38 MAP kinase [K04441; EC 2.7.11.24]
- 120543900: RAC serine/threonine-protein kinase [K04456; EC 2.7.11.1]
- akt2 (120547677): RAC serine/threonine-protein kinase [K04456; EC 2.7.11.1]
- akt3a (120548253): RAC serine/threonine-protein kinase [K04456; EC 2.7.11.1]
- akt1 (120549296): RAC serine/threonine-protein kinase [K04456; EC 2.7.11.1]
- akt3b (120570659): RAC serine/threonine-protein kinase [K04456; EC 2.7.11.1]
- nlk1 (120573833): nemo like kinase [K04468; EC 2.7.11.24]
- ep300a (120551078): E1A/CREB-binding protein [K04498; EC 2.3.1.48]
- crebbpa (120556835): E1A/CREB-binding protein [K04498; EC 2.3.1.48]
- crebbpb (120574423): E1A/CREB-binding protein [K04498; EC 2.3.1.48]
- smad4a (120545669): mothers against decapentaplegic homolog 4 [K04501]
- 120560549: mothers against decapentaplegic homolog 4 [K04501]
- smad10a (120571279): mothers against decapentaplegic homolog 4 [K04501]
- ccnd1 (120556215): G1/S-specific cyclin-D1 [K04503]
- 120564651: G1/S-specific cyclin-D1 [K04503]
- ins (120544176): insulin [K04526]
- sod2 (120546739): superoxide dismutase, Fe-Mn family [K04564; EC 1.15.1.1]
- tgfbr1b (120552211): TGF-beta receptor type-1 [K04674; EC 2.7.11.30]
- stat3 (120574669): signal transducer and activator of transcription 3 [K04692]
- 120549131: tumor necrosis factor ligand superfamily member 10 [K04721]
- tnfsf10 (120552177): tumor necrosis factor ligand superfamily member 10 [K04721]
- igf1rb (120555564): insulin-like growth factor 1 receptor [K05087; EC 2.7.10.1]
- igf1ra (120563608): insulin-like growth factor 1 receptor [K05087; EC 2.7.10.1]
- igf1 (120553251): insulin-like growth factor 1 [K05459]
- ccnb1 (120546093): G2/mitotic-specific cyclin-B1 [K05868]
- pdpk1b (120551270): 3-phosphoinositide dependent protein kinase-1 [K06276; EC 2.7.11.1]
- cdkn2d (120568492): cyclin-dependent kinase inhibitor 2D [K06623]
- cdkn1bb (120564586): cyclin-dependent kinase inhibitor 1B [K06624]
- plk1 (120555906): polo-like kinase 1 [K06631; EC 2.7.11.21]
- mdm2 (120553540): E3 ubiquitin-protein ligase Mdm2 [K06643; EC 2.3.2.27]
- 120573385: MFS transporter, SP family, solute carrier family 2 (facilitated glucose transporter), member 4 [K07191]
- prkaa1 (120545988): 5'-AMP-activated protein kinase, catalytic alpha subunit [K07198; EC 2.7.11.31]
- prkaa2 (120566003): 5'-AMP-activated protein kinase, catalytic alpha subunit [K07198; EC 2.7.11.31]
- prkab1a (120545501): 5'-AMP-activated protein kinase, regulatory beta subunit [K07199]
- prkab1b (120561206): 5'-AMP-activated protein kinase, regulatory beta subunit [K07199]
- prkab2 (120568879): 5'-AMP-activated protein kinase, regulatory beta subunit [K07199]
- prkag3a (120554046): 5'-AMP-activated protein kinase, regulatory gamma subunit [K07200]
- prkag1 (120556936): 5'-AMP-activated protein kinase, regulatory gamma subunit [K07200]
- 120568062: 5'-AMP-activated protein kinase, regulatory gamma subunit [K07200]
- prkag3b (120570454): 5'-AMP-activated protein kinase, regulatory gamma subunit [K07200]
- 120543864: forkhead box protein O1 [K07201]
- foxo1a (120544371): forkhead box protein O1 [K07201]
- ikbkb (120561276): inhibitor of nuclear factor kappa-B kinase subunit beta [K07209; EC 2.7.11.10]
- stk11 (120567600): serine/threonine-protein kinase 11 [K07298; EC 2.7.11.1]
- kras (120563599): GTPase KRas [K07827]
- zgc:55558 (120574011): GTPase KRas [K07827]
- 120556386: GABA(A) receptor-associated protein [K08341]
- zgc:92606 (120561562): GABA(A) receptor-associated protein [K08341]
- gabarapl2 (120564768): GABA(A) receptor-associated protein [K08341]
- 120573219: GABA(A) receptor-associated protein [K08341]
- araf (120560376): A-Raf proto-oncogene serine/threonine-protein kinase [K08845; EC 2.7.11.1]
- plk2b (120561183): polo-like kinase 2 [K08861; EC 2.7.11.21]
- plk3 (120568784): polo-like kinase 3 [K08862; EC 2.7.11.21]
- foxo3b (120547191): forkhead box protein O3 [K09408]
- foxo3a (120548989): forkhead box protein O3 [K09408]
- 120553659: G1/S-specific cyclin-D2 [K10151]
- ccnd2a (120563666): G1/S-specific cyclin-D2 [K10151]
- fbxo25 (120546769): F-box protein 25/32 [K10305]
- fbxo32 (120562161): F-box protein 25/32 [K10305]
- rag1 (120563438): V(D)J recombination-activating protein 1 [K10628; EC 2.3.2.27]
- setd7 (120567188): [histone H3]-lysine4 N-methyltransferase [K11431; EC 2.1.1.364]
- prmt1 (120575209): type I protein arginine methyltransferase [K11434; EC 2.1.1.319]
- usp7 (120574144): ubiquitin carboxyl-terminal hydrolase 7 [K11838; EC 3.4.19.12]
- foxo4 (120566285): forkhead box protein O4 [K12358]
- sgk2b (120561692): serum/glucocorticoid-regulated kinase 1 [K13302; EC 2.7.11.1]
- si:ch211-195b13.1 (120570758): serum/glucocorticoid-regulated kinase 1 [K13302; EC 2.7.11.1]
- sgk2a (120559640): serum/glucocorticoid-regulated kinase 2 [K13303; EC 2.7.11.1]
- sgk3 (120552370): serum/glucocorticoid-regulated kinase 3 [K13304; EC 2.7.11.1]
- tgfb2 (120562613): transforming growth factor beta-2 [K13376]
- tgfb5 (120566425): transforming growth factor beta-2 [K13376]
- 120546829: transforming growth factor beta-3 [K13377]
- tgfb3 (120549473): transforming growth factor beta-3 [K13377]
- homer1 (120545398): homer [K15010]
- homer2 (120555929): homer [K15010]
- homer1b (120560643): homer [K15010]
- homer3b (120565521): homer [K15010]
- 120568807: homer [K15010]
- zgc:73226 (120545386): BCL2/adenovirus E1B 19 kDa protein-interacting protein 3 [K15464]
- bnip4 (120547779): BCL2/adenovirus E1B 19 kDa protein-interacting protein 3 [K15464]
- si:ch211-284e13.4 (120544035): insulin receptor substrate 1 [K16172]
- si:ch73-335l21.1 (120573076): insulin receptor substrate 1 [K16172]
- 120568288: krueppel-like factor 2 [K17845]
- 120557243: Arf-GAP with GTPase, ANK repeat and PH domain-containing protein 2 [K17848]
- agap2 (120558973): Arf-GAP with GTPase, ANK repeat and PH domain-containing protein 2 [K17848]
- 120555681: G2/mitotic-specific cyclin-B2-like isoform X1 [K21770]
- smad3a (120556138): mothers against decapentaplegic homolog 3 [K23605]
- smad3b (120564176): mothers against decapentaplegic homolog 3 [K23605]
- si:ch73-6k14.2 (120568024): protein DEPP1 [K27679]

The pathway described above: FoxO signaling pathway - Perca fluviatilis (European perch)
KEGG pathway pflt04068
Class: Environmental Information Processing > Signal transduction
